# Galactose metabolism - Cupriavidus pinatubonensis JMP134
KEGG pathway reu00052
Organism: Cupriavidus pinatubonensis JMP134 (Prokaryotes > Bacteria > Betaproteobacteria > Cupriavidus)
Derived from the reference map by orthology, which does not show that the pathway is active here.
Class: Metabolism > Carbohydrate metabolism

Reactions
  UDP-alpha-D-galactose <=> UDP-glucose. UDP-glucose <=> UDP-alpha-D-galactose (R00291, EC 5.1.3.2). Catalysed by UDP-glucose 4-epimerase: Reut_B5595.
  alpha-D-Glucose <=> alpha-D-Glucose 6-phosphate. ATP + alpha-D-Glucose <=> ADP + alpha-D-Glucose 6-phosphate (R01786, EC 2.7.1.2). Catalysed by glucokinase: Reut_B5327.
  D-Glucose 1-phosphate <=> UDP-glucose. UTP + D-Glucose 1-phosphate <=> Diphosphate + UDP-glucose (R00289, EC 2.7.7.9). Catalysed by UTP--glucose-1-phosphate uridylyltransferase: Reut_A0862.
  D-Glucose 1-phosphate <=> alpha-D-Glucose 6-phosphate (R00959, EC 5.4.2.2). Catalysed by phosphomannomutase / phosphoglucomutase: Reut_A0745.

Compounds on the reference map, across all species
UDP-glucose; D-Glucose; UDP-alpha-D-galactose; D-Fructose 6-phosphate; Sucrose; D-Fructose; D-Glucose 1-phosphate; Glycerone phosphate; Glycerol; D-Glyceraldehyde 3-phosphate; D-Galactose; myo-Inositol; D-Mannose; Lactose; alpha-D-Glucose; alpha-D-Galactose 1-phosphate; Raffinose; D-Glyceraldehyde; alpha-D-Glucose 6-phosphate; D-Sorbitol; D-Tagatose; D-Galactonate; alpha-D-Galactose; D-Tagatose 6-phosphate; D-Galactose 6-phosphate; N-Acetyl-D-galactosamine; 2-Dehydro-3-deoxy-D-galactonate; alpha-D-Galactosyl-(1->3)-1D-myo-inositol; 2-Dehydro-3-deoxy-6-phospho-D-galactonate; Stachyose; Galactitol; D-Galactosamine; D-Galactono-1,5-lactone; D-Galactono-1,4-lactone; UDP-alpha-D-galactofuranose; D-Tagatose 1,6-bisphosphate; Lactose 6'-phosphate; Melibiitol; Epimelibiose; 3-beta-D-Galactosyl-sn-glycerol; Melibiose; D-Gal alpha 1->6D-Gal alpha 1->6D-Glucose; Galactan; Galactitol 1-phosphate; N-Acetyl-D-galactosamine 6-phosphate; D-Galactosamine 6-phosphate

Related pathways
  Glycolysis / Gluconeogenesis; Pentose phosphate pathway; Pentose and glucuronate interconversions; Fructose and mannose metabolism; Amino sugar and nucleotide sugar metabolism
